Clusters of the STRING functional association network
Organism: Caenorhabditis elegans
Each line gives the genes, then the name.

glb-2, glb-4, glb-8, glb-9, glb-11, glb-12, glb-16, glb-18, glb-24, glb-27, glb-28, glb-30, glb-31, glb-32, glb-33 -> Globin/Protoglobin
glb-8, glb-9, glb-30, glb-31, glb-32, glb-33 -> Globin
glb-2, glb-4, glb-11, glb-18, glb-24, glb-27 -> Globin/Protoglobin
glb-6, glb-13, glb-14, glb-23, glb-26, glb-29, glb-1 -> Globin
ttr-20, K02B7.3, ttr-54, ZK822.2, ZK822.6 -> SXP/RAL-2 family protein Ani s 5-like, cation-binding domain, and Transthyretin-like family
try-9, C02G6.2, fce-1, C45G9.15, dpt-1, hpx-2, F14B8.4, try-10, icmt-1, tpp-2, fntb-1, F46A8.4, fce-2, K12C11.1, M01E11.1, M6.11, fnta-1, dpf-7, dpf-5, Y41E3.1, Y48E1B.3, Y67H2A.7, Y70C5C.1, ZK550.3 -> Mixed, incl. Terpenoid backbone biosynthesis, and Peptidase M3A/M3B
try-9, C02G6.2, fce-1, dpt-1, try-10, icmt-1, tpp-2, fntb-1, fce-2, K12C11.1, M01E11.1, fnta-1, dpf-7, dpf-5, Y41E3.1, Y48E1B.3, Y67H2A.7, Y70C5C.1, ZK550.3 -> Mixed, incl. Terpenoid backbone biosynthesis, and Peptidase M3A/M3B
try-9, C02G6.2, dpt-1, try-10, tpp-2, K12C11.1, dpf-5, Y67H2A.7, Y70C5C.1, ZK550.3 -> Mixed, incl. Peptidase M3A/M3B, and Peptidase M16, middle/third domain
dpt-1, tpp-2, K12C11.1, Y67H2A.7, ZK550.3 -> Peptidase M3A/M3B, and Aminopeptidase P, N-terminal
fce-1, icmt-1, fntb-1, fce-2, M01E11.1 -> CAAX-box protein processing, and Isoprenylcysteine carboxyl methyltransferase
F57G8.7, F58E2.2, K03D3.2, T28A11.4, Y49G5A.1 -> Mixed, incl. Proteinase inhibitor I2, Kunitz, conserved site
mai-2, B0546.3, B0546.4, osta-1, C09F5.1, pcm-1, C25F6.7, prmn-1, kup-1, F35H10.2, F37A8.5, F46C5.4, F46C5.7, F52D2.12, tag-304, H23L24.4, K11H12.8, M03E7.1, T07D1.2, maea-1, Y39H10A.6, Y40A1A.2, Y48C3A.5, Y54E5A.7, Y56A3A.7, Y97E10AR.6 -> Mixed, incl. C-terminal to LisH motif., and Yippee domain
mai-2, B0546.3, B0546.4, C09F5.1, pcm-1, C25F6.7, kup-1, F37A8.5, F52D2.12, tag-304, K11H12.8, T07D1.2, maea-1, Y39H10A.6, Y40A1A.2, Y48C3A.5, Y54E5A.7, Y56A3A.7, Y97E10AR.6 -> Mixed, incl. C-terminal to LisH motif., and Yippee domain
mai-2, B0546.3, B0546.4, pcm-1, kup-1, F37A8.5, F52D2.12, tag-304, T07D1.2, maea-1, Y39H10A.6, Y40A1A.2, Y54E5A.7, Y56A3A.7 -> Mixed, incl. C-terminal to LisH motif., and Yippee domain
tag-304, T07D1.2, maea-1, Y39H10A.6, Y54E5A.7 -> GID complex, and CRA domain
mai-2, B0546.4, pcm-1, F52D2.12, Y40A1A.2 -> Mixed, incl. Mitochondrial ATPase inhibitor, and Peptidyl-aspartic acid modification
C09F5.1, C25F6.7, K11H12.8, Y48C3A.5, Y97E10AR.6 -> Mixed, incl. Negative regulation of glycoprotein metabolic process, and BSD domain
osta-1, prmn-1, F35H10.2, F46C5.4, F46C5.7, H23L24.4, M03E7.1 -> Mixed, incl. Prominin, and Organic solute transporter Ostalpha
cnnm-4, attf-4, wht-1, C07G3.10, C07H4.1, C14C6.3, C14C6.6, C14C6.8, gcy-19, C31H2.14, cnnm-3, C39D10.5, paqr-1, C50F7.9, cnnm-1, C53H9.3, EGAP5.1, nlp-57, ldp-1, F31F4.1, gly-1, F48B9.1, lmd-3, F54C1.1, nhr-7, K06H6.1, K06H6.2, nstp-7, K06H6.4, K07C5.9, K11C4.2, cnnm-2, gcy-3, nhr-225, W03F9.1, W08G11.3, Y39B6A.29, spe-48, Y51F10.4, paqr-3, tub-2, Y71G12B.18, Y71G12B.23, Y71G12B.25, Y71G12B.31, Y71G12B.33, Y71G12B.35, str-169, ZC116.3, tag-4, ZK488.5, ZK488.6 -> Mostly uncharacterized, incl. Haemolysin-III related, and Magnesium ion homeostasis
cnnm-4, attf-4, wht-1, C07G3.10, C07H4.1, C14C6.3, C14C6.6, C14C6.8, gcy-19, cnnm-3, C39D10.5, paqr-1, C50F7.9, cnnm-1, C53H9.3, EGAP5.1, nlp-57, ldp-1, F31F4.1, gly-1, K06H6.1, K06H6.2, nstp-7, K06H6.4, K07C5.9, K11C4.2, cnnm-2, gcy-3, W08G11.3, spe-48, Y51F10.4, paqr-3, tub-2, Y71G12B.18, Y71G12B.23, Y71G12B.25, Y71G12B.31, Y71G12B.33, Y71G12B.35, ZC116.3, tag-4, ZK488.5, ZK488.6 -> Mostly uncharacterized, incl. Haemolysin-III related, and Magnesium ion homeostasis
cnnm-4, attf-4, wht-1, C07H4.1, cnnm-3, paqr-1, cnnm-1, C53H9.3, ldp-1, K11C4.2, cnnm-2, W08G11.3, spe-48, Y51F10.4, paqr-3, tub-2, Y71G12B.18, Y71G12B.23, Y71G12B.25, Y71G12B.31, Y71G12B.33, Y71G12B.35, ZC116.3, tag-4 -> Mixed, incl. Haemolysin-III related, and Magnesium ion homeostasis
paqr-1, C53H9.3, ldp-1, K11C4.2, spe-48, Y51F10.4, paqr-3, tub-2, Y71G12B.18, Y71G12B.23, Y71G12B.25, Y71G12B.31, Y71G12B.33, Y71G12B.35 -> Mixed, incl. Haemolysin-III related, and Tub family
C53H9.3, Y51F10.4, Y71G12B.31, Y71G12B.33, Y71G12B.35 -> Mixed, incl. Tryptophan/tyrosine permease family, and Protein-tyrosine phosphatase, active site
paqr-1, ldp-1, K11C4.2, paqr-3, Y71G12B.23 -> Haemolysin-III related
cnnm-4, attf-4, wht-1, C07H4.1, cnnm-3, cnnm-1, cnnm-2, W08G11.3, ZC116.3, tag-4 -> Mixed, incl. Magnesium ion homeostasis, and Pigment precursor permease/Protein ATP-binding cassette sub-family G
cnnm-4, cnnm-1, cnnm-2, ZC116.3, tag-4 -> Magnesium ion homeostasis, and Vitamin D (calciferol) metabolism
C14C6.3, C14C6.6, C14C6.8, gcy-19, C39D10.5, C50F7.9, EGAP5.1, nlp-57, gly-1, K06H6.1, K06H6.2, nstp-7, K06H6.4, K07C5.9, gcy-3, ZK488.5, ZK488.6 -> Mixed, incl. Glycosyltransferase family 92, and Nucleotide-sugar transporter
C14C6.3, C14C6.6, C14C6.8, C50F7.9, gly-1, K06H6.1, K06H6.2, nstp-7, K06H6.4, ZK488.5, ZK488.6 -> Mixed, incl. Glycosyltransferase family 92, and Nucleotide-sugar transporter
C14C6.8, nstp-7, K06H6.4, ZK488.5, ZK488.6 -> Nucleotide-sugar transporter, and Glycosyltransferase family 92
gcy-19, C39D10.5, EGAP5.1, nlp-57, K07C5.9 -> Mixed, incl. Adenylyl cyclase class-4/guanylyl cyclase, conserved site, and Neuropeptide
F54C1.1, nhr-7, nhr-225, Y39B6A.29, str-169 -> Mixed, incl. Hormone-mediated signaling pathway, and Ion channel regulatory protein UNC-93
ugt-49, nhr-10, str-182, cyp-33B1, nhr-258, cyp-32A1, ugt-35, cyp-33C2, cyp-33C1, C55A1.6, F14D7.5, F14F9.2, twk-7, F27D9.2, F35E8.6, F35E8.7, ztf-28, clec-166, cyp-33C4, F46F2.3, F56A4.12, clec-18, frpr-10, nhr-3, ptr-13, K09E9.1, ugt-47, lips-17, R10D12.15, slc-17.9, cyp-13A8, T16G1.3, T19D12.9, dod-6, T28F2.2, clec-128, Y19D10A.11, clec-121, nhr-70, Y51B9A.14, Y54E10A.13, twk-8, scl-19, clec-59 -> Mostly uncharacterized, incl. Cytochrome P450, conserved site, and Two pore domain potassium channel, TASK family
ugt-49, nhr-10, str-182, nhr-258, ugt-35, cyp-33C2, cyp-33C1, twk-7, F27D9.2, ztf-28, cyp-33C4, F46F2.3, F56A4.12, frpr-10, nhr-3, ptr-13, K09E9.1, ugt-47, slc-17.9, cyp-13A8, T16G1.3, T19D12.9, T28F2.2, Y19D10A.11, nhr-70, twk-8 -> Mostly uncharacterized, incl. Two pore domain potassium channel, TASK family, and Hormone-mediated signaling pathway
nhr-10, nhr-258, cyp-33C2, cyp-33C1, twk-7, F27D9.2, cyp-33C4, nhr-3, ptr-13, K09E9.1, ugt-47, slc-17.9, cyp-13A8, T16G1.3, T19D12.9, Y19D10A.11, nhr-70, twk-8 -> Mixed, incl. Two pore domain potassium channel, TASK family, and Hormone-mediated signaling pathway
cyp-33C2, twk-7, F27D9.2, cyp-33C4, ptr-13, K09E9.1, ugt-47, slc-17.9, T16G1.3, T19D12.9, Y19D10A.11, nhr-70, twk-8 -> Mixed, incl. Two pore domain potassium channel, TASK family, and Organic anion transporters
twk-7, F27D9.2, K09E9.1, T16G1.3, T19D12.9, Y19D10A.11, twk-8 -> Mixed, incl. Two pore domain potassium channel, TASK family, and Platelet Aggregation (Plug Formation)
str-182, ztf-28, F46F2.3, F56A4.12, frpr-10, T28F2.2 -> Mixed, incl. Organic anion transporters, and Zinc finger C2H2 superfamily
cyp-33B1, cyp-32A1, F14F9.2, F35E8.6, F35E8.7, clec-166, clec-18, lips-17, R10D12.15, dod-6, clec-128, clec-121, Y54E10A.13, scl-19, clec-59 -> Mostly uncharacterized, incl. Chitinase class I, and Lipase (class 2)
cyp-33B1, cyp-32A1, F14F9.2, clec-18, lips-17, scl-19 -> Mixed, incl. Lipase (class 2), and Cysteine-rich secretory protein-related
F35E8.6, F35E8.7, R10D12.15, clec-128, clec-121 -> Chitinase class I, and ShKT domain
